Carbohydrate-active enzymes of one genome, by CAZy family (JGI protein ids).
Glycoside Hydrolases (GH) in 211 proteins; GlycosylTransferases (GT) in 88 proteins; Polysaccharide Lyases (PL) in 14 proteins; Carbohydrate Esterases (CE) in 17 proteins; Auxiliary Activitys (AA) in 83 proteins; Carbohydrate-Binding Modules (CBM) in 45 proteins

GH1 (2): 873471; 759180
GH2 (4): 34279; 807460; 769467; 834540
GH3 (8): 761440; 851419; 863244; 632853; 872076; 808151; 787949; 767319
GH5 (16): 850516; 811490; 812767; 94673; 905378; 766948; 783979; 874557; 755824; 871425; 802510; 931415; 766214; 421290; 819632; 878370
GH7 (3): 803496; 759850; 802971
GH9 (1): 779181
GH10 (3): 813561; 875987; 813105
GH12 (5): 820408; 815362; 688865; 797434; 813646
GH13 (3): 849068; 166560; 807321
GH13+CBM20 (1): 933889
GH13+GH133 (1): 874476
GH13+GT5 (1): 780103
GH15 (1): 939409
GH15+CBM20 (1): 239031
GH16 (25): 852075; 816798; 776623; 831448; 813846; 803548; 771248; 776875; 317284; 872851; 920284; 925426; 854442; 775533; 145594; 822064; 806162; 644876; 853651; 760317; 762813; 48153; 877134; 853652; 816215
GH17 (2): 494051; 762766
GH18 (13): 114231; 274545; 765582; 806065; 496295; 145081; 833366; 832677; 833386; 402102; 811587; 889139; 810178
GH18+CBM5 (4): 818868; 498575; 498472; 806327
GH18+CBM5+CBM5 (1): 830719
GH20 (5): 152672; 855033; 903119; 861898; 814180
GH23 (1): 406092
GH25 (1): 876463
GH27 (3): 805248; 618602; 805250
GH28 (10): 878661; 841247; 393484; 875898; 812388; 852523; 850699; 126257; 794205; 806408
GH30 (4): 767984; 507189; 875549; 336226
GH31 (5): 814545; 808091; 854711; 850977; 815445
GH32 (1): 759873
GH35 (3): 878949; 813617; 877720
GH37 (2): 822240; 814156
GH38 (1): 813681
GH43 (2): 820978; 810546
GH43+CBM35 (1): 870523
GH45 (3): 766666; 853609; 804004
GH47 (5): 807759; 809761; 855329; 849870; 926668
GH51 (3): 851809; 759952; 759235
GH53 (1): 761073
GH55 (2): 802512; 908359
GH63 (1): 808073
GH71 (6): 810664; 925641; 841003; 774623; 853269; 841457
GH72+CBM43 (1): 849698
GH74+CBM1 (1): 849521
GH78 (2): 807501; 830617
GH79 (9): 872707; 809476; 865013; 906542; 872706; 46313; 33618; 761134; 760436
GH85 (1): 832747
GH88 (1): 935156
GH89 (1): 802556
GH92 (4): 848864; 806857; 767558; 810427
GH95 (1): 813252
GH115 (2): 806043; 872657
GH125 (1): 801989
GH128 (4): 855347; 752455; 884290; 810212
GH131 (1): 872077
GH131+CBM1 (1): 501365
GH135 (1): 802145
GH152 (7): 814337; 810390; 818129; 640260; 813086; 856879; 917964
GH154 (1): 828707
GH195 (1): 772322
GHnc (6): 804074; 419069; 166018; 847390; 813129; 772627
GT1 (20): 807685; 820972; 500764; 362723; 803879; 870353; 453286; 805382; 841130; 807639; 875698; 810538; 821758; 873246; 875695; 889994; 816256; 937496; 770241; 876961
GT2 (12): 804713; 153853; 128530; 848704; 788296; 765578; 809373; 752727; 816070; 888555; 931734; 264216
GT3 (1): 860376
GT4 (4): 809705; 854094; 764129; 849745
GT8 (6): 864308; 896904; 851079; 926662; 878322; 848622
GT15 (3): 6623; 811302; 802611
GT17 (1): 796603
GT20 (3): 812891; 849147; 857670
GT21 (1): 848596
GT22 (4): 803199; 833561; 894201; 829599
GT24 (1): 808760
GT31 (1): 773055
GT32 (1): 14443
GT33 (1): 937836
GT35 (1): 807503
GT39 (3): 762013; 874336; 761586
GT41 (1): 773250
GT48 (3): 873411; 753749; 807118
GT49 (1): 842019
GT50 (1): 802428
GT57 (2): 768063; 801671
GT58 (1): 754561
GT59 (1): 839870
GT66 (1): 784012
GT69 (5): 808720; 939301; 879779; 807287; 418283
GT76 (1): 622347
GT90 (1): 934523
GTnc (6): 533567; 878471; 842876; 815967; 813298; 885933
PL4 (1): 813891
PL8 (1): 578269
PL9 (1): 850966
PL14 (6): 820554; 454859; 809658; 791620; 275194; 766987
PL35 (2): 803444; 755478
PL38 (2): 807253; 596964
PL42 (1): 769306
CE4 (3): 609810; 816502; 837717
CE8 (2): 861919; 848551
CE9 (1): 810043
CE16 (4): 867730; 808408; 802712; 227787
CEnc (3): 772766; 351194; 806094
AA1 (10): 290144; 761109; 877083; 848307; 875006; 851110; 87435; 820781; 541716; 835919
AA2 (13): 862405; 821586; 852609; 932366; 773924; 803883; 871251; 814315; 878164; 817647; 851899; 859170; 756080
AA3 (24): 875062; 775397; 103613; 811054; 877789; 873101; 811803; 722603; 768790; 852334; 568510; 555911; 854233; 806492; 802456; 852832; 346690; 813754; 877795; 802450; 876115; 768700; 60247; 874497
AA5 (6): 399816; 774648; 855604; 772128; 938742; 611479
AA6 (1): 806377
AA8 (1): 802390
AA8+AA3 (1): 65289
AA8+CBM1 (1): 847890
AA9 (18): 929516; 821479; 422313; 871258; 848748; 871826; 360271; 411598; 876344; 876484; 769420; 811156; 520238; 802875; 30772; 411365; 802227; 873081
AA9+CBM1 (2): 765667; 360693
AA14 (5): 821632; 840725; 853020; 811839; 757260
CBM1 (4): 806903; 879066; 909172; 878148
CBM1+CE1 (2): 756660; 837354
CBM1+CE15 (1): 369508
CBM1+CE16 (1): 812358
CBM1+GH10 (2): 873086; 917005
CBM1+GH3 (1): 830492
CBM1+GH5 (3): 770899; 766002; 848582
CBM1+GH6 (1): 802358
CBM12 (1): 767788
CBM13 (4): 777386; 773522; 879633; 773509
CBM18+GH16 (1): 936751
CBM21 (2): 875164; 841214
CBM48 (1): 801937
CBM48+GH13 (1): 801604
CBM50 (2): 379606; 158158
CBM50+CBM50 (2): 818337; 760789
CBMnc (2): 725770; 838327

Name of this entry: Artolenzites elegans CIRM1663 (Artel1).